Organism: Eubacterium barkeri. Proteins placed by automatic annotation (unreviewed entries).

Sub-pathway: (S)-tetrahydrodipicolinate from L-aspartate
Step 1 of 4: aspartate kinase (EC 2.7.2.4). Genes: SAMN04488579_107117 (A0A1H3EMQ8), SAMN04488579_11333 (A0A1H3GAD6)
  L-aspartate + ATP = 4-phospho-L-aspartate + ADP [RHEA:23776]
Step 2 of 4: aspartate-semialdehyde dehydrogenase (EC 1.2.1.11). Genes: asd (SAMN04488579_11329, A0A1H3G959)
  L-aspartate 4-semialdehyde + phosphate + NADP(+) = 4-phospho-L-aspartate + NADPH + H(+) [RHEA:24284]
Step 3 of 4: 4-hydroxy-tetrahydrodipicolinate synthase (EC 4.3.3.7). Genes: dapA (SAMN04488579_11330, A0A1H3G9B4)
  L-aspartate 4-semialdehyde + pyruvate = (2S,4S)-4-hydroxy-2,3,4,5-tetrahydrodipicolinate + H2O + H(+) [RHEA:34171]
Step 4 of 4: 4-hydroxy-tetrahydrodipicolinate reductase (EC 1.17.1.8). Genes: dapB (SAMN04488579_11331, A0A1H3GA77)
  (S)-2,3,4,5-tetrahydrodipicolinate + NAD(+) + H2O = (2S,4S)-4-hydroxy-2,3,4,5-tetrahydrodipicolinate + NADH + H(+) [RHEA:35323]
  (S)-2,3,4,5-tetrahydrodipicolinate + NADP(+) + H2O = (2S,4S)-4-hydroxy-2,3,4,5-tetrahydrodipicolinate + NADPH + H(+) [RHEA:35331]

Sub-pathway: DL-2,6-diaminopimelate from (S)-tetrahydrodipicolinate
Step 1 of 1: diaminopimelate dehydrogenase (EC 1.4.1.16). Genes: SAMN04488579_11454 (A0A1H3GM81)
  meso-2,6-diaminopimelate + NADP(+) + H2O = (S)-2-amino-6-oxoheptanedioate + NH4(+) + NADPH + H(+) [RHEA:13561]

Sub-pathway: LL-2,6-diaminopimelate from (S)-tetrahydrodipicolinate (acetylase route)
Step 1 of 3: tetrahydrodipicolinate N-acetyltransferase (EC 2.3.1.89). Genes: dapH (SAMN04488579_11332, A0A1H3GAA7)
  (S)-2,3,4,5-tetrahydrodipicolinate + acetyl-CoA + H2O = L-2-acetamido-6-oxoheptanedioate + CoA [RHEA:13085]

Sub-pathway: DL-2,6-diaminopimelate from LL-2,6-diaminopimelate
Step 1 of 1: diaminopimelate epimerase (EC 5.1.1.7). Genes: dapF (SAMN04488579_10787, A0A1H3EJC5)
  (2S,6S)-2,6-diaminopimelate = meso-2,6-diaminopimelate [RHEA:15393]

Sub-pathway: L-lysine from DL-2,6-diaminopimelate
Step 1 of 1: diaminopimelate decarboxylase (EC 4.1.1.20). Genes: lysA (SAMN04488579_10722, A0A1H3EE27)
  meso-2,6-diaminopimelate + H(+) = L-lysine + CO2 [RHEA:15101]

Pathway: L-lysine biosynthesis via DAP pathway (amino-acid biosynthesis) in Eubacterium barkeri.
